Organism: Arabidopsis lyrata
Source: PlantRegMap
Method: promoter motif matches that lie in conserved elements or pass the FunTFBS conservation filter

Targets with a functional binding site (FunTFBS) (25):
942396, 922995, 318670, 477851, 926625, 950447, 931100, 473005, 320173, 936703, 314235, 491676, 495145, 907495, 477758, 901977, 472790, 491295, 486755, 480558, 929581, 907496, 479998, 915903, 322367

Targets with a motif in a conserved element (94):
496494, 932004, 479945, 475609, 483602, 930466, 474331, 921083, 480170, 924110, 907863, 472210, 483956, 478386, 927278, 948397, 926156, 929724, 483093, 482113, 484964, 483769, 488305, 893764, 933917,
478387, 933698, 329411, 936236, 487149, 478522, 496445, 472418, 479040, 487180, 491946, 496693, 946825, 927858, 476093, 314348, 482222, 932206, 477174, 493236, 938685, 472107, 922220, 481043, 921660,
900457, 477073, 478720, 491190, 937399, 488202, 477844, 343054, 925557, 929397, 483092, 481032, 933395, 920172, 488799, 939046, 923453, 487843, 478621, 488153, 479917, 475557, 487175, 330519, 470475,
911600, 934959, 332832, 894826, 920711, 937675, 333073, 478034, 484455, 482546, 315894, 894564, 479584, 334493, 902501, 898066, 939045, 490564, 484593

Regulon: 941068 targets
